# Selenocompound metabolism - Pseudomonas oryziphila
KEGG pathway pory00450
Organism: Pseudomonas oryziphila (Prokaryotes > Bacteria > other Gammaproteobacteria > Pseudomonas)
Derived from the reference map by orthology, which does not show that the pathway is active here.
Class: Metabolism > Metabolism of other amino acids

Reactions:
Hydrogen selenide => Selenophosphoric acid. ATP + Hydrogen selenide + H2O <=> AMP + Selenophosphoric acid + Orthophosphate (R03595, EC 2.7.9.3). Catalysed by selenide, water dikinase: selD (EJA05_23450).
L-Seryl-tRNA(Sec) + Selenophosphoric acid => L-Selenocysteinyl-tRNA(Sec). L-Seryl-tRNA(Sec) + Selenophosphoric acid <=> L-Selenocysteinyl-tRNA(Sec) + Orthophosphate (R08219, EC 2.9.1.1). Catalysed by L-seryl-tRNA(Ser) seleniumtransferase: EJA05_02955.
Selenate => Adenylyl selenate. ATP + Selenate <=> Diphosphate + Adenylyl selenate (R04929, EC 2.7.7.4). Catalysed by bifunctional enzyme CysN/CysC: cysN (EJA05_04905); sulfate adenylyltransferase subunit 2: cysD (EJA05_04895).
Se-Methyl-L-selenocysteine => Methaneselenol. Se-Methyl-L-selenocysteine + H2O <=> Pyruvate + Ammonia + Methaneselenol (R09366, EC 4.4.1.1). Catalysed by cystathionine gamma-lyase: EJA05_07175.
L-Selenocysteine => L-Selenocystathionine. O-Phosphorylhomoserine + L-Selenocysteine <=> L-Selenocystathionine + Orthophosphate (R04944, EC 2.5.1.48). Catalysed by cystathionine gamma-synthase: EJA05_10885.
L-Selenocystathionine => Selenohomocysteine. L-Selenocystathionine + H2O <=> Selenohomocysteine + Ammonia + Pyruvate (R04941, EC 4.4.1.13). Catalysed by cysteine-S-conjugate beta-lyase: metC (EJA05_17245).
Selenohomocysteine => L-Selenomethionine. Selenohomocysteine + 5-Methyltetrahydropteroyltri-L-glutamate <=> L-Selenomethionine + Tetrahydropteroyltri-L-glutamate (R09365, EC 2.1.1.13, 2.1.1.14). Catalysed by 5-methyltetrahydrofolate--homocysteine methyltransferase: EJA05_16960; 5-methyltetrahydropteroyltriglutamate--homocysteine methyltransferase: EJA05_10595.
L-Selenomethionine => Methaneselenol. L-Selenomethionine + H2O <=> Methaneselenol + Ammonia + 2-Oxobutanoate (R04770, EC 4.4.1.1, 4.4.1.11). Catalysed by cystathionine gamma-lyase: EJA05_07175; methionine-gamma-lyase: EJA05_04915.
L-Selenomethionine => Selenomethionyl-tRNA(Met). ATP + L-Selenomethionine + tRNA(Met) <=> AMP + Diphosphate + Selenomethionyl-tRNA(Met) (R04773, EC 6.1.1.10). Catalysed by methionyl-tRNA synthetase: EJA05_05965.
L-Selenocysteine => L-Selenocystathionine. O-Succinyl-L-homoserine + L-Selenocysteine <=> L-Selenocystathionine + Succinate (R04946, EC 2.5.1.48). Catalysed by cystathionine gamma-synthase: EJA05_10885.
